Pathway: Homologous recombination - Spiroplasma citri
KEGG pathway sck03440
Organism: Spiroplasma citri (Prokaryotes > Bacteria > Mycoplasmatota > Spiroplasma)
Derived from the reference map by orthology, which does not show that the pathway is active here.
Class: Genetic Information Processing > Replication and repair

Homologous recombination (HR) is essential for the accurate repair of DNA double-strand breaks (DSBs), potentially lethal lesions. HR takes place in the late S-G2 phase of the cell cycle and involves the generation of a single-stranded region of DNA, followed by strand invasion, formation of a Holliday junction, DNA synthesis using the intact strand as a template, branch migration and resolution. It is investigated that RecA/Rad51 family proteins play a central role. The breast cancer susceptibility protein Brca2 and the RecQ helicase BLM (Bloom syndrome mutated) are tumor suppressors that maintain genome integrity, at least in part, through HR.

Genes:
* SCITRI_00683: putative single-strand binding protein SSB [K03111]
* SCITRI_001186: putative single-strand binding protein SSB [K03111]
* SCITRI_001616: putative single-strand binding protein SSB [K03111]
* SCITRI_00438: putative single-strand binding protein SSB [K03111]
* SCITRI_001219: putative single-strand binding protein SSB [K03111]
* SCITRI_0021: putative single-strand DNA-binding protein [K03111]
* SCITRI_001733: putative single-strand binding protein SSB [K03111]
* recO (SCITRI_00487): DNA repair protein recO [K03584]
* recR (SCITRI_008): recombination protein RecR [K06187]
* recA (SCITRI_00924): recombinase A [K03553]
* polA (SCITRI_001906): DNA polymerase I [K02335; EC 2.7.7.7]
* recD (SCITRI_00593): putative exodeoxyribonuclease V alpha subunit [K03581; EC 3.1.11.5]
* dnaE (SCITRI_001547): DNA polymerase III subunit alpha [K02337; EC 2.7.7.7]
* polC (SCITRI_00484): DNA polymerase III subunit alpha (PolC) [K03763; EC 2.7.7.7]
* dnaN (SCITRI_002): DNA polymerase III subunit beta [K02338; EC 2.7.7.7]
* dnaX (SCITRI_007): DNA polymerase III gamma/tau subunits [K02343; EC 2.7.7.7]
* holA (SCITRI_00202): DNA polymerase III subunit delta [K02340; EC 2.7.7.7]
* holB (SCITRI_0010): DNA polymerase III subunit delta' [K02341; EC 2.7.7.7]
